Phenylacetate degradation in Bacteroides xylanisolvens

Class: Aromatic compound metabolism. Proteins placed by automatic annotation (unreviewed entries).

Member: phenylacetate--CoA ligase (EC 6.2.1.30). Genes: GA574_09525 (A0A1H3ZG66), GA574_03405 (A0A7J5P754)
  2-phenylacetate + ATP + CoA = phenylacetyl-CoA + AMP + diphosphate [RHEA:20956]
